Non-phosphorylated Entner-Doudoroff pathway in Arcobacter nitrofigilis DSM 7299

Genome GCF_000092245.1 (Campylobacterota); 7 of 11 orthologous groups present.

- Gld, Glucose 1-dehydrogenase (COG2303; EC 1.1.5.9): ARNIT_RS04015 (WP_013134607.1, 549 aa)
  a quinone + D-glucose = D-glucono-1,5-lactone + a quinol
- GntF, Gluconate kinase (COG1070; EC 2.7.1.12): ARNIT_RS06590 (WP_041660144.1, 521 aa)
  D-gluconate + ATP = 6-phospho-D-gluconate + ADP + H(+)
- Gad, Gluconate dehydratase (COG4948; EC 4.2.1.39): ARNIT_RS00060 (WP_013133827.1, 394 aa), ARNIT_RS05125 (WP_013134832.1, 447 aa)
  D-gluconate = 2-dehydro-3-deoxy-D-gluconate + H2O
- CutA, Glyceraldehyde dehydrogenase large chain (COG1529; EC 1.2.99.8): ARNIT_RS07675 (WP_013135340.1, 711 aa)
  D-glyceraldehyde + A + H2O = (R)-glycerate + AH2 + H(+)
- CutC, Glyceraldehyde dehydrogenase small chain (COG2080; EC 1.2.99.8): ARNIT_RS07680 (WP_013135341.1, 151 aa)
  D-glyceraldehyde + A + H2O = (R)-glycerate + AH2 + H(+)
- GckA, Glycerate 2-kinase (COG2379; EC 2.7.1.165): ARNIT_RS01025 (WP_013134021.1, 437 aa)
  (R)-glycerate + ATP = (2R)-2-phosphoglycerate + ADP + H(+)
- GarK, Glycerate 2-kinase (COG1929; EC 2.7.1.165): ARNIT_RS05145 (WP_013134836.1, 385 aa)
  (R)-glycerate + ATP = (2R)-2-phosphoglycerate + ADP + H(+)
Not found in this genome: Gdh (COG1063), Gnl (COG3386), GntK (COG3265), CutB (COG1319)
